Metabolism of xenobiotics by cytochrome P450 in Pseudomonas urethralis
Subsystem of 2740517.4 (emmamglass/ProbioticsAndWomensHealth), a genome-scale metabolic model of Pseudomonas urethralis. It holds 24 reactions and 24 genes.
The model file names no subsystems; reactions are grouped by the subsystem or pathway that their identifiers have in BiGG, VMH, KEGG or MetaCyc, so a group may be only a fragment of its pathway.
The model names genes by KEGG entries, such as pfo:Pfl01_2422. These are probably homologs, not this organism's own genes.

1. glutathione-S-transferase (rxn16246_c), EC 2.5.1.18
   2,3-Epoxyaflatoxin B1 + GSH <=> Aflatoxin B1exo-8,9-epoxide-GSH  (cytosol)
   Genes: pfo:Pfl01_2422 or pput:L483_00610 or calt:Cal6303_0328 or rse:F504_955 or ppw:PputW619_1180 or ppud:DW66_1813 or ppun:PP4_20550 or pput:L483_07450 or rei:IE4771_CH02449 or ppuh:B479_21860 or sjp:SJA_C1-19860 or pen:PSEEN1519 or magx:XM1_1795 or ppg:PputGB1_2021 or hoh:Hoch_1299 or dey:HYN24_14090

2. 1,1-Dichloroethylene-Epoxide:Glutathione S-(Chloroepoxyethyl)Transferase [2-(S-Glutathionyl)Acetyl-Chloride-Forming] (rxn04895_c), EC 2.5.1.18
   2,2-Dichlorooxirane + GSH <=> 2-(S-Glutathionyl)acetyl chloride + Cl- + H+  (cytosol)
   Genes: pfo:Pfl01_2422 or pput:L483_00610 or calt:Cal6303_0328 or rse:F504_955 or ppw:PputW619_1180 or ppud:DW66_1813 or ppun:PP4_20550 or pput:L483_07450 or rei:IE4771_CH02449 or ppuh:B479_21860 or sjp:SJA_C1-19860 or pen:PSEEN1519 or magx:XM1_1795 or ppg:PputGB1_2021 or hoh:Hoch_1299 or dey:HYN24_14090

3. Trichloroethene:Glutathione S-(1,2-Dichlorovinyl)Transferase (rxn04903_c), EC 2.5.1.18
   TCE + GSH <=> DCVG + H+ + Cl-  (cytosol)
   Genes: pfo:Pfl01_2422 or pput:L483_00610 or calt:Cal6303_0328 or rse:F504_955 or ppw:PputW619_1180 or ppud:DW66_1813 or ppun:PP4_20550 or pput:L483_07450 or rei:IE4771_CH02449 or ppuh:B479_21860 or sjp:SJA_C1-19860 or pen:PSEEN1519 or magx:XM1_1795 or ppg:PputGB1_2021 or hoh:Hoch_1299 or dey:HYN24_14090

4. 2-(S-Glutathionyl)Acetyl-Chloride:Glutathione 2-(S-Glutathionyl)Acetyltransferase (rxn07181_c), EC 2.5.1.18
   GSH + 2-(S-Glutathionyl)acetyl chloride <=> 2-(S-Glutathionyl)acetyl glutathione + H+ + Cl-  (cytosol)
   Genes: pfo:Pfl01_2422 or pput:L483_00610 or calt:Cal6303_0328 or rse:F504_955 or ppw:PputW619_1180 or ppud:DW66_1813 or ppun:PP4_20550 or pput:L483_07450 or rei:IE4771_CH02449 or ppuh:B479_21860 or sjp:SJA_C1-19860 or pen:PSEEN1519 or magx:XM1_1795 or ppg:PputGB1_2021 or hoh:Hoch_1299 or dey:HYN24_14090

5. Chloroacetyl-Chloride:Glutathione S-Chloroacetyltransferase (rxn04896_c), EC 2.5.1.18
   Chloroacetyl chloride + GSH <=> S-(2-Chloroacetyl)glutathione + H+ + Cl-  (cytosol)
   Genes: pfo:Pfl01_2422 or pput:L483_00610 or calt:Cal6303_0328 or rse:F504_955 or ppw:PputW619_1180 or ppud:DW66_1813 or ppun:PP4_20550 or pput:L483_07450 or rei:IE4771_CH02449 or ppuh:B479_21860 or sjp:SJA_C1-19860 or pen:PSEEN1519 or magx:XM1_1795 or ppg:PputGB1_2021 or hoh:Hoch_1299 or dey:HYN24_14090

6. 1-Nitro-5-Hydroxy-6-Glutathionyl-5,6-Dihydronaphthalene Glutathione-Lyase (Epoxide-Forming) (rxn04832_c), EC 2.5.1.18
   1-Nitronaphthalene-5,6-oxide + GSH <=> 1-Nitro-5-hydroxy-6-glutathionyl-5,6-dihydronaphthalene  (cytosol)
   Genes: pfo:Pfl01_2422 or pput:L483_00610 or calt:Cal6303_0328 or rse:F504_955 or ppw:PputW619_1180 or ppud:DW66_1813 or ppun:PP4_20550 or pput:L483_07450 or rei:IE4771_CH02449 or ppuh:B479_21860 or sjp:SJA_C1-19860 or pen:PSEEN1519 or magx:XM1_1795 or ppg:PputGB1_2021 or hoh:Hoch_1299 or dey:HYN24_14090

7. 1-Nitro-7-Hydroxy-8-Glutathionyl-7,8-Dihydronaphthalene Glutathione-Lyase (Epoxide-Forming) (rxn04830_c), EC 2.5.1.18
   1-Nitronaphthalene-7,8-oxide + GSH <=> 1-Nitro-7-hydroxy-8-glutathionyl-7,8-dihydronaphthalene  (cytosol)
   Genes: pfo:Pfl01_2422 or pput:L483_00610 or calt:Cal6303_0328 or rse:F504_955 or ppw:PputW619_1180 or ppud:DW66_1813 or ppun:PP4_20550 or pput:L483_07450 or rei:IE4771_CH02449 or ppuh:B479_21860 or sjp:SJA_C1-19860 or pen:PSEEN1519 or magx:XM1_1795 or ppg:PputGB1_2021 or hoh:Hoch_1299 or dey:HYN24_14090

8. 2,3-Dihydro-2-S-Glutathionyl-3-Hydroxy Bromobenzene Glutathione-Lyase (Epoxide-Forming) (rxn04873_c), EC 2.5.1.18
   Bromobenzene-2,3-oxide + GSH <=> 2,3-Dihydro-2-S-glutathionyl-3-hydroxy bromobenzene  (cytosol)
   Genes: pfo:Pfl01_2422 or pput:L483_00610 or calt:Cal6303_0328 or rse:F504_955 or ppw:PputW619_1180 or ppud:DW66_1813 or ppun:PP4_20550 or pput:L483_07450 or rei:IE4771_CH02449 or ppuh:B479_21860 or sjp:SJA_C1-19860 or pen:PSEEN1519 or magx:XM1_1795 or ppg:PputGB1_2021 or hoh:Hoch_1299 or dey:HYN24_14090

9. 7,8-dihydro-7-hydroxy-8-S-glutathionyl-benzo[a]pyrene hydrolase (rxn15652_c), EC 2.5.1.18
   Benzo[a]pyrene-cis-7,8-dihydrodiol + GSH <=> 7,8-Dihydro-7-hydroxy-8-S-glutathionyl-benzo[a]pyrene + H2O  (cytosol)
   Genes: pfo:Pfl01_2422 or pput:L483_00610 or calt:Cal6303_0328 or rse:F504_955 or ppw:PputW619_1180 or ppud:DW66_1813 or ppun:PP4_20550 or pput:L483_07450 or rei:IE4771_CH02449 or ppuh:B479_21860 or sjp:SJA_C1-19860 or pen:PSEEN1519 or magx:XM1_1795 or ppg:PputGB1_2021 or hoh:Hoch_1299 or dey:HYN24_14090

10. (1S)-Hydroxy-(2S)-Glutathionyl-1,2-Dihydronaphthalene Glutathione-Lyase (Epoxide-Forming) (rxn04811_c), EC 2.5.1.18
   (1S,2R)-Naphthalene epoxide + GSH <=> (1S)-Hydroxy-(2S)-glutathionyl-1,2-dihydronaphthalene  (cytosol)
   Genes: pfo:Pfl01_2422 or pput:L483_00610 or calt:Cal6303_0328 or rse:F504_955 or ppw:PputW619_1180 or ppud:DW66_1813 or ppun:PP4_20550 or pput:L483_07450 or rei:IE4771_CH02449 or ppuh:B479_21860 or sjp:SJA_C1-19860 or pen:PSEEN1519 or magx:XM1_1795 or ppg:PputGB1_2021 or hoh:Hoch_1299 or dey:HYN24_14090

11. S-(2,2-Dichloro-1-Hydroxy)Ethyl-Glutathione 2,2-Dichloroacetaldehyde-Lyase (Glutathione-Forming) (rxn04894_c), EC 2.5.1.18
   2,2-Dichloroacetaldehyde + GSH <=> S-(2,2-Dichloro-1-hydroxy)ethyl glutathione  (cytosol)
   Genes: pfo:Pfl01_2422 or pput:L483_00610 or calt:Cal6303_0328 or rse:F504_955 or ppw:PputW619_1180 or ppud:DW66_1813 or ppun:PP4_20550 or pput:L483_07450 or rei:IE4771_CH02449 or ppuh:B479_21860 or sjp:SJA_C1-19860 or pen:PSEEN1519 or magx:XM1_1795 or ppg:PputGB1_2021 or hoh:Hoch_1299 or dey:HYN24_14090

12. 4,5-Dihydro-4-Hydroxy-5-S-Glutathionyl-Benzo[A]Pyrene Glutathione-Lyase (Epoxide-Forming) (rxn04886_c), EC 2.5.1.18
   Benzo[a]pyrene-4,5-oxide + GSH <=> 4,5-Dihydro-4-hydroxy-5-S-glutathionyl-benzo[a]pyrene  (cytosol)
   Genes: pfo:Pfl01_2422 or pput:L483_00610 or calt:Cal6303_0328 or rse:F504_955 or ppw:PputW619_1180 or ppud:DW66_1813 or ppun:PP4_20550 or pput:L483_07450 or rei:IE4771_CH02449 or ppuh:B479_21860 or sjp:SJA_C1-19860 or pen:PSEEN1519 or magx:XM1_1795 or ppg:PputGB1_2021 or hoh:Hoch_1299 or dey:HYN24_14090

13. 2-Bromoacetaldehyde:Glutathione S-(Formylmethyl)Transferase (rxn31883_c), EC 2.5.1.18
   2-Bromoacetaldehyde + GSH <=> HBr + S-(Formylmethyl)glutathione + H+  (cytosol)
   Genes: pfo:Pfl01_2422 or pput:L483_00610 or calt:Cal6303_0328 or rse:F504_955 or ppw:PputW619_1180 or ppud:DW66_1813 or ppun:PP4_20550 or pput:L483_07450 or rei:IE4771_CH02449 or ppuh:B479_21860 or sjp:SJA_C1-19860 or pen:PSEEN1519 or magx:XM1_1795 or ppg:PputGB1_2021 or hoh:Hoch_1299 or dey:HYN24_14090

14. 1,2-Dibromoethane:Glutathione Ethylenetransferase (rxn32152_c), EC 2.5.1.18
   1,2-Dibromoethane + GSH <=> Glutathione episulfonium ion + H+ + 2 HBr  (cytosol)
   Genes: pfo:Pfl01_2422 or pput:L483_00610 or calt:Cal6303_0328 or rse:F504_955 or ppw:PputW619_1180 or ppud:DW66_1813 or ppun:PP4_20550 or pput:L483_07450 or rei:IE4771_CH02449 or ppuh:B479_21860 or sjp:SJA_C1-19860 or pen:PSEEN1519 or magx:XM1_1795 or ppg:PputGB1_2021 or hoh:Hoch_1299 or dey:HYN24_14090

15. (1R)-Glutathionyl-(2R)-Hydroxy-1,2-Dihydronaphthalene Glutathione-Lyase (Epoxide-Forming) (rxn04810_c), EC 2.5.1.18
   GSH + (1S,2R)-Naphthalene epoxide <=> (1R)-Glutathionyl-(2R)-hydroxy-1,2-dihydronaphthalene  (cytosol)
   Genes: pfo:Pfl01_2422 or pput:L483_00610 or calt:Cal6303_0328 or rse:F504_955 or ppw:PputW619_1180 or ppud:DW66_1813 or ppun:PP4_20550 or pput:L483_07450 or rei:IE4771_CH02449 or ppuh:B479_21860 or sjp:SJA_C1-19860 or pen:PSEEN1519 or magx:XM1_1795 or ppg:PputGB1_2021 or hoh:Hoch_1299 or dey:HYN24_14090

16. 3,4-Dihydro-3-Hydroxy-4-S-Glutathionyl Bromobenzene Glutathione-Lyase (Epoxide-Forming) (rxn04872_c), EC 2.5.1.18
   Bromobenzene-3,4-oxide + GSH <=> 3,4-Dihydro-3-hydroxy-4-S-glutathionyl bromobenzene  (cytosol)
   Genes: pfo:Pfl01_2422 or pput:L483_00610 or calt:Cal6303_0328 or rse:F504_955 or ppw:PputW619_1180 or ppud:DW66_1813 or ppun:PP4_20550 or pput:L483_07450 or rei:IE4771_CH02449 or ppuh:B479_21860 or sjp:SJA_C1-19860 or pen:PSEEN1519 or magx:XM1_1795 or ppg:PputGB1_2021 or hoh:Hoch_1299 or dey:HYN24_14090

17. 1-Nitro-5-Glutathionyl-6-Hydroxy-5,6-Dihydronaphthalene Glutathione-Lyase (Epoxide-Forming) (rxn04833_c), EC 2.5.1.18
   GSH + 1-Nitronaphthalene-5,6-oxide <=> 1-Nitro-5-glutathionyl-6-hydroxy-5,6-dihydronaphthalene  (cytosol)
   Genes: pfo:Pfl01_2422 or pput:L483_00610 or calt:Cal6303_0328 or rse:F504_955 or ppw:PputW619_1180 or ppud:DW66_1813 or ppun:PP4_20550 or pput:L483_07450 or rei:IE4771_CH02449 or ppuh:B479_21860 or sjp:SJA_C1-19860 or pen:PSEEN1519 or magx:XM1_1795 or ppg:PputGB1_2021 or hoh:Hoch_1299 or dey:HYN24_14090

18. (1R)-Hydroxy-(2R)-Glutathionyl-1,2-Dihydronaphthalene Glutathione-Lyase (Epoxide-Forming) (rxn04809_c), EC 2.5.1.18
   (1R,2S)-Naphthalene epoxide + GSH <=> (1R)-Hydroxy-(2R)-glutathionyl-1,2-dihydronaphthalene  (cytosol)
   Genes: pfo:Pfl01_2422 or pput:L483_00610 or calt:Cal6303_0328 or rse:F504_955 or ppw:PputW619_1180 or ppud:DW66_1813 or ppun:PP4_20550 or pput:L483_07450 or rei:IE4771_CH02449 or ppuh:B479_21860 or sjp:SJA_C1-19860 or pen:PSEEN1519 or magx:XM1_1795 or ppg:PputGB1_2021 or hoh:Hoch_1299 or dey:HYN24_14090

19. 1-Nitro-7-Glutathionyl-8-Hydroxy-7,8-Dihydronaphthalene Glutathione-Lyase (Epoxide-Forming) (rxn04831_c), EC 2.5.1.18
   GSH + 1-Nitronaphthalene-7,8-oxide <=> 1-Nitro-7-glutathionyl-8-hydroxy-7,8-dihydronaphthalene  (cytosol)
   Genes: pfo:Pfl01_2422 or pput:L483_00610 or calt:Cal6303_0328 or rse:F504_955 or ppw:PputW619_1180 or ppud:DW66_1813 or ppun:PP4_20550 or pput:L483_07450 or rei:IE4771_CH02449 or ppuh:B479_21860 or sjp:SJA_C1-19860 or pen:PSEEN1519 or magx:XM1_1795 or ppg:PputGB1_2021 or hoh:Hoch_1299 or dey:HYN24_14090

20. Trichloroethanol:NAD+ oxidoreductase (rxn32682_c), EC 1.1.1.1
   Chloral hydrate + NADH + H+ <=> Trichloroethanol + H2O + NAD  (cytosol)
   Genes: reh:H16_B1699 or bpt:Bpet3517 or paej:H70737_30070 or rpe:RPE_2019 or ddl:Desdi_2924 or bxe:Bxe_C1266 or ppg:PputGB1_1170

21. R09415 (rxn16252_c)
   6-[2,3-Dihydroxy-1-(hydroxymethyl)propyl]-1,2-dihydro-7-hydroxy-9-methoxy-cyclopenta[c][1]benzopyran-3,4-dione => 2 H+ + alpha-(1,2-Dihydroxyethyl)-1,2,3,4-tetrahydro-7-hydroxy-9-methoxy-3,4-dioxocyclopenta[c][1]benzopyran-6-acetaldehyde  (cytosol)
   Genes: mbj:KQ51_00727

22. R09413 (rxn16250_c)
   alpha-(1,2-Dihydroxyethyl)-1,2,3,4-tetrahydro-7-hydroxy-9-methoxy-3,4-dioxocyclopenta[c][1]benzopyran-6-acetaldehyde => 2 H+ + Aflatoxin B1 dialdehyde  (cytosol)
   Genes: mbj:KQ51_00727

23. R09414 (rxn16251_c)
   6-[2,3-Dihydroxy-1-(hydroxymethyl)propyl]-1,2-dihydro-7-hydroxy-9-methoxy-cyclopenta[c][1]benzopyran-3,4-dione => 2 H+ + 1,2,3,4-Tetrahydro-alpha,7-dihydroxy-beta-(hydroxymethyl)-9-methoxy-3,4-dioxocyclopenta[c][1]benzopyran-6-propanal  (cytosol)
   Genes: mbj:KQ51_00727

24. R09412 (rxn16249_c)
   1,2,3,4-Tetrahydro-alpha,7-dihydroxy-beta-(hydroxymethyl)-9-methoxy-3,4-dioxocyclopenta[c][1]benzopyran-6-propanal => Aflatoxin B1 dialdehyde + 2 H+  (cytosol)
   Genes: mbj:KQ51_00727

Genes: pfo:Pfl01_2422, pput:L483_00610, calt:Cal6303_0328, rse:F504_955, ppw:PputW619_1180, ppud:DW66_1813, ppun:PP4_20550, pput:L483_07450, rei:IE4771_CH02449, ppuh:B479_21860, sjp:SJA_C1-19860, pen:PSEEN1519, magx:XM1_1795, ppg:PputGB1_2021, hoh:Hoch_1299, dey:HYN24_14090, reh:H16_B1699, bpt:Bpet3517, paej:H70737_30070, rpe:RPE_2019, ddl:Desdi_2924, bxe:Bxe_C1266, ppg:PputGB1_1170, mbj:KQ51_00727